# Coenzyme metabolism > prenylquinone biosynthesis > accessory protein activities > ABC1-type kinase (COQ8)

Organism: Hordeum vulgare
Source: MapMan bin assignment (PLAZA 5.0)

Genes assigned to this bin (1):
- Horvu_MOREX_6H01G131800

Identifier: 7.8.5.2
Parent bin: Coenzyme metabolism > prenylquinone biosynthesis > accessory protein activities
